A KEGG organism pathway
Organism: Lagopus muta (rock ptarmigan) (Eukaryotes > Animals > Birds > Galliformes)
Derived from the reference map by orthology, which does not show that the pathway is active here.

Reactions:
Malonyl-[acp] methyl ester => 3-Ketoglutaryl-[acp] methyl ester. Malonyl-[acp] methyl ester + Malonyl-[acyl-carrier protein] <=> 3-Ketoglutaryl-[acp] methyl ester + CO2 + Acyl-carrier protein (R10115, EC 2.3.1.179). Catalysed by 3-oxoacyl-[acyl-carrier-protein] synthase II: OXSM (125696110).
Glutaryl-[acp] methyl ester => 3-Ketopimeloyl-[acp] methyl ester. Glutaryl-[acp] methyl ester + Malonyl-[acyl-carrier protein] <=> 3-Ketopimeloyl-[acp] methyl ester + CO2 + Acyl-carrier protein (R10119, EC 2.3.1.179). Catalysed by 3-oxoacyl-[acyl-carrier-protein] synthase II: OXSM.
Biotin => Biotinyl-5'-AMP. ATP + Biotin <=> Diphosphate + Biotinyl-5'-AMP (R01074, EC 6.3.4.10, 6.3.4.11, 6.3.4.15, 6.3.4.9). Catalysed by biotin---protein ligase: HLCS (125684740).
Biotinyl-5'-AMP => Holo-[carboxylase]. Biotinyl-5'-AMP + Apo-[carboxylase] <=> AMP + Holo-[carboxylase] (R05145, EC 6.3.4.10, 6.3.4.11, 6.3.4.15, 6.3.4.9). Catalysed by biotin---protein ligase: HLCS.
Biocytin => L-Lysine + Biotin. Biocytin + H2O <=> Biotin + L-Lysine (R01077, EC 3.5.1.12). Catalysed by biotinidase: BTD (125696481).

This pathway is Biotin metabolism - Lagopus muta (rock ptarmigan).
KEGG pathway lmut00780
Class: Metabolism > Metabolism of cofactors and vitamins

Biotin (vitamin H or vitamin B7) is the essential cofactor of biotin-dependent carboxylases, such as pyruvate carboxylase and acetyl-CoA carboxylase. Mammals cannot synthesize biotin, while in bacteria, fungi, and plants it is synthesized from pimelate thioester through different pathways. In E. coli and many organisms, pimelate thioester is derived from malonyl-ACP. The pathway starts with the methylation to malonyl-ACP methyl ester, followed by the fatty acid chain elongation cycle to form pimeloyl-ACP methyl ester, which is then demethylated to form pimeloyl-ACP. Pimeloyl-ACP is converted to biotin through the final four steps in the biotin bicyclic ring assembly, which are conserved among biotin-producing organisms. In B. subtilis, biotin is derived from pimeloyl-ACP formed by oxidative cleavage of long-chain acyl-ACPs. Some bacteria synthesize biotin from pimeloyl-CoA derived from pimelate. Biotin is covalently attached to biotin-dependent carboxylase by biotin protein ligase, also known as holocarboxylase synthase in mammals, to form an active holocarboxylase. After degradation of the biotinylated carboxylase into biocytin, it is further degraded by biotinidase to release free biotin, which is recycled in holocarboxylase synthesis. Biotin is catabolized by beta-oxidation of the valeric acid side chain or oxidation of sulfur in the heterocyclic ring.
